Organism: Salvia bowleyana
Source: MapMan bin assignment (PLAZA 5.0)

Genes assigned to this bin (4):
SalBow1G1626, SalBow1G1776, SalBow3G0567, SalBow8G1866

MapMan bin: Protein modification > phosphorylation > TKL protein kinase superfamily > protein kinase (PERK)
Identifier: 18.4.1.22
Parent bin: Protein modification > phosphorylation > TKL protein kinase superfamily
